One subsystem of EMBL GEMs Winogradskyella psychrotolerans RS 3, a genome-scale metabolic model of Winogradskyella psychrotolerans RS 3: 22 reactions and 19 genes.
The model file names no subsystems; reactions are grouped by the subsystem or pathway that their identifiers have in BiGG, VMH, KEGG or MetaCyc, so a group may be only a fragment of its pathway.

- L-Aspartate + Carbamoyl phosphate → N-Carbamoyl-L-aspartate + H+ + Phosphate in the cytosol. Aspartate carbamoyltransferase (EC 2.1.3.2), encoded by WP_020897911.1.
- (S)-Dihydroorotate + H2O ⇌ N-Carbamoyl-L-aspartate + H+ in the cytosol. Dihydroorotase (EC 3.5.2.3), encoded by WP_020897834.1 or WP_020898188.1.
- ATP + L-Glutamine + H2O + UTP → ADP + CTP + L-Glutamate + 2 H+ + Phosphate in the cytosol. CTP synthase (glutamine) (EC 6.3.4.2), encoded by WP_020896750.1.
- (S)-Dihydroorotate + Ubiquinone-8 → Orotate + Ubiquinol-8 in the cytosol. Dihydoorotic acid dehydrogenase (quinone8), encoded by WP_020894815.1.
- Orotidine 5'-phosphate + Diphosphate ⇌ Orotate + 5-Phospho-alpha-D-ribose 1-diphosphate in the cytosol. Orotate phosphoribosyltransferase (EC 2.4.2.10), encoded by WP_020896619.1.
- L-Glutamine + H2O + 5-Phospho-alpha-D-ribose 1-diphosphate → L-Glutamate + Diphosphate + 5-Phospho-beta-D-ribosylamine in the cytosol. Glutamine phosphoribosyldiphosphate amidotransferase (EC 2.4.2.14), encoded by WP_020897527.1.
- ATP + Glycine + 5-Phospho-beta-D-ribosylamine ⇌ ADP + N1-(5-Phospho-D-ribosyl)glycinamide + H+ + Phosphate in the cytosol. Phosphoribosylglycinamide synthase (EC 6.3.4.13), encoded by WP_020896373.1.
- 10-Formyltetrahydrofolate + N1-(5-Phospho-D-ribosyl)glycinamide ⇌ N2-Formyl-N1-(5-phospho-D-ribosyl)glycinamide + H+ + 5,6,7,8-Tetrahydrofolate in the cytosol. Phosphoribosylglycinamide formyltransferase (EC 2.1.2.2), encoded by WP_020897532.1.
- ATP + N2-Formyl-N1-(5-phospho-D-ribosyl)glycinamide + L-Glutamine + H2O → ADP + 2-(Formamido)-N1-(5-phospho-D-ribosyl)acetamidine + L-Glutamate + H+ + Phosphate in the cytosol. Phosphoribosylformylglycinamidine synthase (EC 6.3.5.3), encoded by WP_020896832.1.
- ATP + 2-(Formamido)-N1-(5-phospho-D-ribosyl)acetamidine → ADP + 5-amino-1-(5-phospho-D-ribosyl)imidazole + 2 H+ + Phosphate in the cytosol. Phosphoribosylaminoimidazole synthase (EC 6.3.3.1), encoded by WP_020895411.1 or WP_020896373.1.
- 10-Formyltetrahydrofolate + 5-Amino-1-(5-Phospho-D-ribosyl)imidazole-4-carboxamide ⇌ 5-Formamido-1-(5-phospho-D-ribosyl)imidazole-4-carboxamide + 5,6,7,8-Tetrahydrofolate in the cytosol. Phosphoribosylaminoimidazolecarboxamide formyltransferase (EC 2.1.2.3), encoded by WP_040756504.1.
- H2O + IMP ⇌ 5-Formamido-1-(5-phospho-D-ribosyl)imidazole-4-carboxamide in the cytosol. IMP cyclohydrolase (EC 3.5.4.10), encoded by WP_040756504.1.
- (S)-Dihydroorotate + Menaquinone 8 → Menaquinol 8 + Orotate in the cytosol. Dihydroorotic acid (menaquinone-8), encoded by WP_020894815.1.
- H+ + Orotidine 5'-phosphate → CO2 + UMP in the cytosol. Orotidine-5'-phosphate decarboxylase (EC 4.1.1.23), no gene assigned.
- 5-amino-1-(5-phospho-D-ribosyl)imidazole-4-carboxylate + L-Aspartate + ATP → (S)-2-[5-Amino-1-(5-phospho-D-ribosyl)imidazole-4-carboxamido]succinate + ADP + H+ + Phosphate in the cytosol. Phosphoribosylaminoimidazolesuccinocarboxamide synthase (EC 6.3.2.6), encoded by WP_020896609.1.
- (S)-2-[5-Amino-1-(5-phospho-D-ribosyl)imidazole-4-carboxamido]succinate ⇌ 5-Amino-1-(5-Phospho-D-ribosyl)imidazole-4-carboxamide + Fumarate in the cytosol. Adenylosuccinate lyase (EC 4.3.2.2), no gene assigned.
- N6-(1,2-Dicarboxyethyl)-AMP ⇌ AMP + Fumarate in the cytosol. Adenylsuccinate lyase (EC 4.3.2.2), no gene assigned.
- L-Aspartate + GTP + IMP → N6-(1,2-Dicarboxyethyl)-AMP + GDP + 2 H+ + Phosphate in the cytosol. Adenylosuccinate synthase (EC 6.3.4.4), encoded by WP_020894867.1 or WP_020894918.1.
- DATP + GMP ⇌ DADP + GDP in the cytosol. Guanylate kinase  GMPdATP (EC 2.7.4.8), encoded by WP_020895036.1.
- GMP + 2 H+ + Nicotinamide adenine dinucleotide phosphate - reduced → IMP + Nicotinamide adenine dinucleotide phosphate + Ammonium in the cytosol. GMP reductase (EC 1.7.1.7), encoded by WP_020897827.1.
- H2O + IMP + Nicotinamide adenine dinucleotide → H+ + Nicotinamide adenine dinucleotide - reduced + Xanthosine 5'-phosphate in the cytosol. IMP dehydrogenase (EC 1.1.1.205), encoded by WP_020895065.1.
- ATP + L-Glutamine + H2O + Xanthosine 5'-phosphate → AMP + L-Glutamate + GMP + 2 H+ + Diphosphate in the cytosol. GMP synthase (EC 6.3.5.2), encoded by WP_020896756.1.

Genes: WP_020894867.1, WP_020894918.1, WP_040756504.1, WP_020897911.1, WP_020896750.1, WP_020894815.1, WP_020897834.1, WP_020898188.1, WP_020897532.1, WP_020895036.1, WP_020897527.1, WP_020897827.1, WP_020896756.1, WP_020895065.1, WP_020896619.1, WP_020896373.1, WP_020895411.1, WP_020896609.1, WP_020896832.1

Subsystem: Purine and Pyrimidine Biosynthesis